Organism: Kaistia 32K, genome GCF_016629525.1 (Alphaproteobacteria); 1 of 2 orthologous groups of one pathway present.

- AceB, Malate synthase (COG2225; EC 2.3.3.9): K32_RS05365 (WP_201403037.1, 530 aa)
Not found in this genome: AceA (COG2224)

Pathway or system: TCA cycle, glyoxylate bypass.
